Organism: Mus musculus (translated from human by orthology)

Regulation collected from pathway and interaction resources:
1. Kcnq4 (Potassium voltage-gated channel subfamily KQT member 4) activates [this gene product] [SPIKE; PMID 15660259]

Target: Slc26a5
Identifier: Q99NH7
Protein name: Prestin